L-phenylalanine degradation in Ophiocordyceps unilateralis

Class: Amino-acid degradation. Proteins placed by automatic annotation (unreviewed entries).

Sub-pathway: acetoacetate and fumarate from L-phenylalanine
Step 6 of 6: fumarylacetoacetase (EC 3.7.1.2). Genes: XA68_16840 (A0A2A9P4H8), XA68_15933 (A0A2A9P770)
  4-fumarylacetoacetate + H2O = acetoacetate + fumarate + H(+) [RHEA:10244]

Not placed at a step:
Other members. Genes: XA68_15932 (A0A2A9P7J0), XA68_13035 (A0A2A9PDE3), XA68_18494 (A0A2A9PHI8)
